A KEGG organism pathway
Organism: Streptomyces flavusporus (Prokaryotes > Bacteria > Actinomycetota > Streptomyces)
Genes are placed on KEGG's reference pathway by orthology. The organism may not use every step.
Only part of this genome's gene assignments is listed here.

Reactions:
* Hexadecanoic acid => Palmitoyl-CoA. ATP + Hexadecanoic acid + CoA <=> AMP + Palmitoyl-CoA + Diphosphate (R01280, EC 6.2.1.3). Catalysed by long-chain-fatty-acid---CoA ligase: ACKTSN_45625.
* Long-chain fatty acid => Long-chain acyl-CoA. ATP + Long-chain fatty acid + CoA <=> AMP + Diphosphate + Long-chain acyl-CoA (R00390, EC 6.2.1.3). Catalysed by long-chain-fatty-acid---CoA ligase: ACKTSN_45625.

This pathway is Fatty acid biosynthesis - Streptomyces flavusporus.
KEGG pathway sflu00061
Class: Metabolism > Lipid metabolism

Modules complete in this genome:
* beta-Oxidation, acyl-CoA synthesis (M00086)
